A KEGG organism pathway
Organism: Corynebacterium hindlerae (Prokaryotes > Bacteria > Actinomycetota > Corynebacterium)
Projected from a reference pathway through KEGG orthologs, so not all of it need apply to this organism.

[Genes]
- J5O04_03050: long-chain fatty acid--CoA ligase [K01897; EC 6.2.1.3]
- J5O04_03055: long-chain fatty acid--CoA ligase [K01897; EC 6.2.1.3]
- J5O04_10320: long-chain fatty acid--CoA ligase [K01897; EC 6.2.1.3]
- J5O04_04115: NADP-dependent isocitrate dehydrogenase [K00031; EC 1.1.1.42]
- J5O04_03065: catalase [K03781; EC 1.11.1.6]
- J5O04_00890: superoxide dismutase [K04564; EC 1.15.1.1]

Name of this pathway: Peroxisome - Corynebacterium hindlerae
KEGG pathway chin04146
Class: Cellular Processes > Transport and catabolism
